Organism: Volvox carteri
Source: VcarteriCyc enzyme list, placed on PMN pathways by enzyme name (computationally predicted pathway/genome database)

Reaction steps:
1. L-glutamate + H+ => 4-aminobutanoate + CO2 (EC 4.1.1.15)
   no enzyme is linked to this step in the database
2. 4-aminobutanoate + 2-oxoglutarate => succinate semialdehyde + L-glutamate (EC 2.6.1.19)
   enzyme: 4-aminobutyrate aminotransferase, encoded by Vocar.0115s0001
3. H+ + NADPH + succinate semialdehyde => NADP+ + 4-hydroxybutanoate (EC 1.1.1)
   enzyme: succinate semialdehyde reductase (NADPH), encoded by Vocar.0042s0119, Vocar.0042s0117, Vocar.0009s0181, Vocar.0061s0006
4. 4-aminobutanoate + pyruvate => succinate semialdehyde + L-alanine (EC 2.6.1.96)
   no enzyme is linked to this step in the database
   follows step 1
5. succinate semialdehyde + H2O + NAD+ => succinate + NADH + 2 H+ (EC 1.2.1.24)
   enzyme: succinate semialdehyde dehydrogenase (NAD+), encoded by Vocar.0042s0094, Vocar.0007s0203, Vocar.0014s0180, Vocar.0004s0317, Vocar.0012s0187, Vocar.0001s1535, Vocar.0001s0608, Vocar.0061s0020, Vocar.0001s0262, Vocar.0033s0009
   follows step 2

Genes (15): Vocar.0115s0001, Vocar.0042s0119, Vocar.0042s0117, Vocar.0009s0181, Vocar.0061s0006, Vocar.0042s0094, Vocar.0007s0203, Vocar.0014s0180, Vocar.0004s0317, Vocar.0012s0187, Vocar.0001s1535, Vocar.0001s0608, Vocar.0061s0020, Vocar.0001s0262, Vocar.0033s0009

Pathway name: L-glutamate degradation IV

Identifier: PWY-4321
Synonyms: GABA shunt; 4-aminobutyrate shunt; γ-aminobutyrate shunt
Pathway class: L-glutamate Degradation
Evidence in the reference record: computational

Summary (from the reference record of this pathway):
4-aminobutanoate (GABA) is the major inhibitory neurotransmitter in the mammalian brain. Recent findings suggest that GABA has a role as a signal molecule in plants as well [PMID 15003233]. In both animals and plants GABA is produced by the cytosolic enzyme glutamate decarboxylase. GABA is degraded to succinate by the enzymes γ-aminobutyrate transaminase and NAD-dependent succinate semialdehyde dehydrogenase. The transamination of (GABA) with 2-oxoglutarate to form succinate semialdehyde was first discovered in mammalian brain [PMID 13044808]. The action of these three enzymes combined defines a short pathway known as the GABA shunt, since it channels glutamate into the the TCA cycle I (prokaryotic) bypassing two steps of that cycle. This eukaryotic pathway starts at the cytosol, where GABA is formed from glutamate. GABA then enters the mytochondrion, where the other two enzymes operate [PMID 15003233]. An alternative route of converting succinic semialdehyde is via the cytosolic enzyme γ-hydroxybutyrate dehydrogenase. The role of the alternative product 4-hydroxybutyrate in plants is unclear. While mammals only have 2-oxoglutarate-dependent GABA-transaminase (see GABA shunt), both 2-oxoglutarate-dependent and pyruvate-dependent GABA-transaminase activities have been detected in crude plant extracts. The physiological roles and significance of this pathway include: 1) Assimilates carbons from glutamate to succinate which then enters the TCA cycle and thus functions as part of the mechanism plants use to maintain the carbon-nitrogen balance; 2) Protects plants from oxidative stress by providing the mitochondrial respiratory chain with NADH and succinate, generated in the succinic semialdehyde dehydrogenase reaction; 3) Glutamate decarboxylase (GAD) is activated by acidic pH, and that the reaction catalyzed by GAD removes protons suggesting the pathway may also regulate the cytosolic pH balance; 4) The intermediate metabolite γ-aminobutyrate (GABA) is speculated to function as a nitrogen storage form, a deterrent of plant pathogen, an osmo-regulator, and a plant signal molecule involved in pollen tube growth. For a comprehensive review see [PMID 15003233].
